MapMan bin: Cell wall organisation > hemicellulose > xyloglucan > biosynthesis
Species: Solanum tuberosum
Database: MapMan bin assignment (PLAZA 5.0)
Identifier: 21.2.1.1
Parent bin: Cell wall organisation > hemicellulose > xyloglucan
Child terms with annotated genes: Cell wall organisation > hemicellulose > xyloglucan > biosynthesis > 1,4-beta-glucan synthase (CSLC) (4); Cell wall organisation > hemicellulose > xyloglucan > biosynthesis > 1,6-alpha-xylosyltransferase (XXT) (3); Cell wall organisation > hemicellulose > xyloglucan > biosynthesis > 1,2-beta-galactosyltransferase (MUR3) (1); Cell wall organisation > hemicellulose > xyloglucan > biosynthesis > 1,2-alpha-fucosyltransferase (FUT) (2); Cell wall organisation > hemicellulose > xyloglucan > biosynthesis > galacturonosyltransferase (XUT1) (2); Cell wall organisation > hemicellulose > xyloglucan > biosynthesis > galactosyltransferase (XLT2) (4)

Cell wall organisation > hemicellulose > xyloglucan > biosynthesis > 1,4-beta-glucan synthase (CSLC) (4):
- LOC102578680 (probable xyloglucan glycosyltransferase 5)
- LOC102580102 (probable xyloglucan glycosyltransferase 12)
- LOC102588069 (xyloglucan glycosyltransferase 4)
- PGSC0003DMG400011541

Cell wall organisation > hemicellulose > xyloglucan > biosynthesis > 1,6-alpha-xylosyltransferase (XXT) (3):
- LOC102580717 (probable xyloglucan 6-xylosyltransferase 5)
- LOC102578957 (probable xyloglucan 6-xylosyltransferase 5)
- LOC102583005 (xyloglucan 6-xylosyltransferase 2)

Cell wall organisation > hemicellulose > xyloglucan > biosynthesis > 1,2-beta-galactosyltransferase (MUR3) (1):
- PGSC0003DMG400008579

Cell wall organisation > hemicellulose > xyloglucan > biosynthesis > 1,2-alpha-fucosyltransferase (FUT) (2):
LOC102585884, LOC102604158

Cell wall organisation > hemicellulose > xyloglucan > biosynthesis > galacturonosyltransferase (XUT1) (2):
PGSC0003DMG400004976, PGSC0003DMG400012345

Cell wall organisation > hemicellulose > xyloglucan > biosynthesis > galactosyltransferase (XLT2) (4):
- LOC102586643 (xyloglucan galactosyltransferase KATAMARI1-like)
- LOC102601199 (xyloglucan galactosyltransferase KATAMARI1 homolog)
- LOC102602258 (xyloglucan galactosyltransferase KATAMARI1 homolog)
- PGSC0003DMG400031015
